Phytic acid biosynthesis

Organism: Helianthus annuus
Source: Plant Reactome R-HAN-9640027; GO: myo-inositol hexakisphosphate biosynthetic process (GO:0010264)

Inferred computationally, by protein orthology, from the curated rice pathway; names of forms and residue numbers follow that pathway's proteins.

Parent pathway: Secondary metabolism
Sub-pathways:
- Phytic acid biosynthesis (lipid-independent)

Members (sub-pathways included) (13): LOC110864567, LOC110868121, LOC110885710, LOC110899432, LOC110906326, LOC110912930, LOC110912965, LOC110916325, LOC110918067, LOC110920107, LOC110923354, LOC110923355, LOC110930253